Organism: Manihot esculenta
Source: MapMan bin assignment (MapMan store resource 540)

Genes assigned to this bin (26):
LOC110601041, LOC110601984, LOC110602133, LOC110603163, LOC110603465, LOC110603472, LOC110607359, LOC110610666, LOC110610821, LOC110611028, LOC110611478, LOC110612438, LOC110613946, LOC110614052, LOC110614856, LOC110619771, LOC110621019, LOC110622414, LOC110622593, LOC110625083, LOC110626916, LOC110626985, LOC110627103, LOC110627559, manes.02g094300,
manes.08g113300

MapMan bin: RNA biosynthesis > transcriptional regulation > C2C2 transcription factor superfamily > GATA trancription factor families > transcription factor (A/B-GATA)
Identifier: 15.5.1.3.1
Parent bin: RNA biosynthesis > transcriptional regulation > C2C2 transcription factor superfamily > GATA trancription factor families
